EMBL GEMs Thermus islandicus DSM 21543: Pyruvate metabolism
Organism: Thermus islandicus DSM 21543
7 reactions and 7 genes.
The model file names no subsystems; reactions are grouped by the subsystem or pathway that their identifiers have in BiGG, VMH, KEGG or MetaCyc, so a group may be only a fragment of its pathway.

1. Acetyl-CoA synthetase, EC 6.2.1.1
   Acetate + ATP + CoA => Acetyl-CoA + AMP + Diphosphate  (cytosol)
   Genes: WP_022797988.1 or WP_022798212.1 or WP_028490653.1

2. Phosphotransacetylase, EC 2.3.1.8
   Acetyl-CoA + Phosphate <=> Acetyl phosphate + CoA  (cytosol)

3. Alcohol dehydrogenase (ethanol), EC 1.1.1.71
   Ethanol + NAD+ <=> Acetaldehyde + H+ + NADH  (cytosol)
   Genes: WP_022797382.1 or WP_022797554.1

4. D-Lactaldehyde NAD+ oxidoreductase (glutathione-formylating)
   Reduced glutathione + D-Lactaldehyde + NAD+ <=> H+ + (R)-S-Lactoylglutathione + NADH  (cytosol)

5. Sodium transport out via ABC system, EC 3.6.3.15, 3.6.3.7
   ATP [cytosol] + H2O [cytosol] + Sodium [cytosol] => ADP [cytosol] + H+ [cytosol] + Phosphate [cytosol] + Sodium [extracellular space]
   Genes: WP_022798526.1 and WP_028490576.1

6. Pyruvate synthase
   CoA + 2 Flavodoxin semi oxidized + Pyruvate => Acetyl-CoA + CO2 + 2 Flavodoxin reduced + H+  (cytosol)

7. Pyruvate decarboxylase, EC 4.1.1.1
   H+ + Pyruvate => Acetaldehyde + CO2  (cytosol)
   Genes: WP_022797554.1